2885351.3 (emmamglass/ProbioticsAndWomensHealth): Chlorocyclohexane and chlorobenzene degradation
Organism: Hominisplanchenecus faecis
5 reactions and 1 gene.
The model file names no subsystems; reactions are grouped by the subsystem or pathway that their identifiers have in BiGG, VMH, KEGG or MetaCyc, so a group may be only a fragment of its pathway.
Identifiers like lgl:AO203_08880 are KEGG genes, often of other species, which seem to stand in for this genome's matching genes.

reaction | equation | compartment | EC | gene rule | PMID
rxn38509_c: 4-carboxymethylenebut-2-en-4-olide lactonohydrolase | trans-4-Carboxymethylenebut-2-en-4-olide + H2O ⇌ Maleylacetate + H+ | cytosol | 3.1.1.45 | lgl:AO203_08880 | -
rxn38059_c: 4-Carboxymethylenebut-2-en-4-olide lactonohydrolase | 4-Carboxymethylenebut-2-en-4-olide + H2O ⇌ H+ + Maleylacetate | cytosol | 3.1.1.45 | lgl:AO203_08880 | -
rxn04650_c: 4-carboxymethylenebut-2-en-4-olide lactonohydrolase | 2,5-Dichloro-carboxymethylenebut-2-en-4-olide + H2O → 2,5-Dichloro-4-oxohex-2-enedioate + H+ | cytosol | 3.1.1.45 | lgl:AO203_08880 | -
rxn15998_c: 2,3,5-trichlorodienelactone lactonohydrolase | 2,3,5-Trichlorodienelactone + H2O → 2,3,5-Trichloromaleylacetate + H+ | cytosol | 3.1.1.45 | lgl:AO203_08880 | -
rxn03800_c: Protoanemonin lactonohydrolase | Protoanemonin + H2O ⇌ cis-Acetylacrylate + H+ | cytosol | 3.1.1.45 | lgl:AO203_08880 | -